One subsystem of EMBL GEMs Streptomyces cinnamoneus ATCC 12686, a genome-scale metabolic model of Streptomyces cinnamoneus ATCC 12686: 11 reactions and 10 genes.
The model file names no subsystems; reactions are grouped by the subsystem or pathway that their identifiers have in BiGG, VMH, KEGG or MetaCyc, so a group may be only a fragment of its pathway.

1. Agmatine deaminase, EC 3.5.3.12
   Agmatine + H2O => H+ + Ammonium + N-Carbamoylputrescine  (cytosol)
   Genes: WP_071965085.1

2. N-carbamoylputrescine amidohydrolase
   2 H+ + 2 H2O + N-Carbamoylputrescine => Bicarbonate + Ammonium + Putrescine  (cytosol)
   Genes: WP_071962088.1

3. Cyanate aminohydrolase, EC 4.2.1.104
   Cyanate + 3 H+ + Bicarbonate => 2 CO2 + Ammonium  (cytosol)
   Genes: WP_071966909.1

4. Allantoinase, EC 3.5.2.5
   Allantoin + H2O => Allantoate + H+  (cytosol)
   Genes: WP_071963587.1

5. GLYCL 2, EC 2.1.2.10
   CO2 + 5,10-Methylenetetrahydrofolate + NADH + Ammonium => Glycine + NAD+ + 5,6,7,8-Tetrahydrofolate  (cytosol)
   Genes: WP_071965106.1

6. Carboxylic acid dissociation
   CO2 + H2O <=> Carbonic acid  (cytosol)
   Genes: WP_071963867.1

7. Nitric oxide dioxygenase, EC 1.14.12.17
   NADH + 2 Nitric oxide + 2 O2 => H+ + NAD+ + 2 Nitrate  (cytosol)
   Genes: WP_071962094.1

8. Nitric oxide dioxygenase, EC 1.14.12.17
   NADPH + 2 Nitric oxide + 2 O2 => H+ + NADP+ + 2 Nitrate  (cytosol)
   Genes: WP_071962094.1

9. Nitrite reductase (NADH)
   4 H+ + 3 NADH + Nitrite => H2O + 3 NAD+ + Ammonium hydroxide  (cytosol)
   Genes: WP_071965697.1 and WP_071966763.1 and WP_079274552.1

10. Nitrite reductase (NADPH), EC 1.7.1.4
   4 H+ + 3 NADPH + Nitrite => H2O + 3 NADP+ + Ammonium hydroxide  (cytosol)
   Genes: WP_071965697.1 and WP_071966763.1 and WP_079274552.1

11. Ureidoglycolate hydrolase, EC 3.5.3.19
   2 H+ + H2O + (-)-Ureidoglycolate => CO2 + Glyoxylate + 2 Ammonium  (cytosol)

Subsystem: Nitrogen metabolism